Organism: Helicobacter cetorum MIT 99-5656. Proteins placed by automatic annotation (unreviewed entries).

Other members. Genes: HCD_03510 (I0ERZ9)

Pathway: L-methionine biosynthesis via salvage pathway (amino-acid biosynthesis) in Helicobacter cetorum MIT 99-5656.
